A KEGG organism pathway
Organism: Methylobacterium nodulans (Prokaryotes > Bacteria > Alphaproteobacteria > Methylobacterium)
Derived from the reference map by orthology, which does not show that the pathway is active here.

[Genes]
Mnod_4735: NUDIX hydrolase [K08311; EC 3.6.1.-]
Mnod_6047: ribonuclease, Rne/Rng family [K08300; EC 3.1.26.12]
Mnod_6511: enolase [K01689; EC 4.2.1.11]
Mnod_7783: enolase [K01689; EC 4.2.1.11]
Mnod_2897: 3' exoribonuclease [K00962; EC 2.7.7.8]
Mnod_7234: DEAD/DEAH box helicase domain protein [K11927; EC 5.6.2.7]
Mnod_7411: ribonuclease R [K12573; EC 3.1.13.1]
Mnod_2928: DEAD/DEAH box helicase domain protein [K05592; EC 5.6.2.7]
Mnod_0005: ATP-dependent DNA helicase RecQ [K03654; EC 5.6.2.4]
Mnod_1001: transcription termination factor Rho [K03628]
Mnod_4141: beta-lactamase domain protein [K12574; EC 3.1.-.-]
Mnod_6931: chaperone protein DnaK [K04043]
Mnod_1767: chaperonin GroEL [K04077; EC 5.6.1.7]
Mnod_0673: chaperonin GroEL [K04077; EC 5.6.1.7]
Mnod_7830: chaperonin GroEL [K04077; EC 5.6.1.7]
Mnod_6544: RNA chaperone Hfq [K03666]
Mnod_5543: Polyphosphate kinase [K00937; EC 2.7.4.1]
Mnod_6914: protein of unknown function DUF344 [K22468; EC 2.7.4.34]
Mnod_5176: Polynucleotide adenylyltransferase region [K00970; EC 2.7.7.19]

This pathway is RNA degradation - Methylobacterium nodulans.
KEGG pathway mno03018
Class: Genetic Information Processing > Folding, sorting and degradation
